Terpenoid backbone biosynthesis in Faecalitalea cylindroides ATCC 27803
Subsystem of AGORA2 Faecalitalea cylindroides ATCC 27803, a genome-scale metabolic model of Faecalitalea cylindroides ATCC 27803, version 2.01. It holds 14 reactions and 7 genes.

1. 1-deoxy-D-xylulose 5-phosphate synthase, EC 4.1.3.37
   Glyceraldehyde 3-phosphate + H+ + Pyruvate -> CO2 + 1-deoxy-D-xylulose 5-phosphate  (cytosol)
   Genes: HMPREF0367_RS00110
   MetaNetX MNXR55306

2. 1-deoxy-D-xylulose reductoisomerase, reversible, EC 1.1.1.267
   1-deoxy-D-xylulose 5-phosphate + H+ + NADPH <-> 2-C-methyl-D-erythritol 4-phosphate + NADP+  (cytosol)
   Genes: HMPREF0367_RS03790
   MetaNetX MNXR1818

3. 2-C-methyl-D-erythritol 4-phosphate cytidylyltransferase, EC 2.7.7.60
   2-C-methyl-D-erythritol 4-phosphate + CTP + H+ -> 4-(cytidine 5-diphospho)-2-C-methyl-D-erythritol + Diphosphate  (cytosol)
   Genes: HMPREF0367_RS04685
   MetaNetX MNXR69431

4. 4-(cytidine 5-diphospho)-2-C-methyl-D-erythritol kinase, EC 2.7.1.148
   4-(cytidine 5-diphospho)-2-C-methyl-D-erythritol + ATP -> 2-phospho-4-(cytidine 5-diphospho)-2-C-methyl-D-erythritol + ADP + H+  (cytosol)
   Genes: HMPREF0367_RS07390
   MetaNetX MNXR1102

5. 2-C-methyl-D-erythritol 2,4-cyclodiphosphate synthase, EC 4.6.1.12
   2-phospho-4-(cytidine 5-diphospho)-2-C-methyl-D-erythritol -> 2-C-methyl-D-erythritol 2,4-cyclodiphosphate + CMP  (cytosol)
   Genes: HMPREF0367_RS08615
   MetaNetX MNXR3474

6. 2C-methyl-D-erythritol 2,4 cyclodiphosphate dehydratase, EC 1.17.7.1
   2-C-methyl-D-erythritol 2,4-cyclodiphosphate + NADH -> 1-hydroxy-2-methyl-2-(E)-butenyl 4-diphosphate + H2O + NAD+  (cytosol)
   MetaNetX MNXR55700

7. 1-hydroxy-2-methyl-2-(E)-butenyl 4-diphosphate reductase (dmpp), EC 1.17.1.2
   1-hydroxy-2-methyl-2-(E)-butenyl 4-diphosphate + H+ + NADH -> Dimethylallyl diphosphate + H2O + NAD+  (cytosol)
   Genes: HMPREF0367_RS04995
   MetaNetX MNXR68731

8. isopentenyl-diphosphateNAD(P)+ oxidoreductase, EC 1.17.1.2
   1-hydroxy-2-methyl-2-(E)-butenyl 4-diphosphate + H+ + NADPH -> H2O + Isopentenyl diphosphate + NADP+  (cytosol)
   Genes: HMPREF0367_RS04995
   MetaNetX MNXR57060

9. geranylgeranyltranstransferase, EC 2.5.1.81
   2-trans,6-trans,10-trans-geranylgeranyl diphosphate(3-) + Isopentenyl diphosphate -> all-trans-Pentaprenyl diphosphate + Diphosphate  (cytosol)
   Genes: HMPREF0367_RS00425
   MetaNetX MNXR71442

10. trans-pentaprenyltranstransferase, EC 2.5.1.90
   Isopentenyl diphosphate + all-trans-Pentaprenyl diphosphate -> all-trans-Hexaprenyl diphosphate + Diphosphate  (cytosol)
   Genes: HMPREF0367_RS00425
   MetaNetX MNXR74519

11. trans-hexaprenyltranstransferase, EC 2.5.1.30
   all-trans-Hexaprenyl diphosphate + Isopentenyl diphosphate -> all-trans-Heptaprenyl diphosphate + Diphosphate  (cytosol)
   Genes: HMPREF0367_RS00425
   MetaNetX MNXR69238

12. all-trans-Heptaprenyltransferase, EC 2.5.1.90
   all-trans-Heptaprenyl diphosphate + Isopentenyl diphosphate -> all-trans-Octaprenyl diphosphate + Diphosphate  (cytosol)
   MetaNetX MNXR74518

13. di-trans,poly-cis-Decaprenyl-diphosphate:isopentenyl-diphosphate, EC 2.5.1.31
   7 Isopentenyl diphosphate + trans,trans,cis-Geranylgeranyl diphosphate -> 7 Diphosphate + Undecaprenyl diphosphate  (cytosol)
   MetaNetX MNXR79788

14. prenyl transferase, EC 2.5.1.30
   Farnesyl diphosphate + 4 Isopentenyl diphosphate -> all-trans-Heptaprenyl diphosphate + 4 Diphosphate  (cytosol)
   Genes: HMPREF0367_RS00425